S-adenosyl-L-methionine biosynthesis in Monosiga brevicollis

Class: Amino-acid biosynthesis. Proteins placed by automatic annotation (unreviewed entries).

Sub-pathway: S-adenosyl-L-methionine from L-methionine
Step 1 of 1: methionine adenosyltransferase (EC 2.5.1.6). Genes: MONBRDRAFT_38559 (A9V8R3), Q6PTE0
  L-methionine + ATP + H2O = S-adenosyl-L-methionine + phosphate + diphosphate [RHEA:21080]
